# Tryptophan metabolism - Rhodococcus sacchari
KEGG pathway rsf00380
Organism: Rhodococcus sacchari (Prokaryotes > Bacteria > Actinomycetota > Rhodococcus)
The steps and any description are KEGG's general ones. This genome's genes are matched to them by orthology.
Only part of this genome's gene assignments is listed here.
Class: Metabolism > Amino acid metabolism

Reactions
- 3-Hydroxyanthranilate => Cinnavalininate. 2 3-Hydroxyanthranilate + 4 Oxygen <=> Cinnavalininate + 2 Superoxide + 2 Hydrogen peroxide + 2 H+ (R02670, EC 1.11.1.21, 1.11.1.6). Catalysed by catalase: OED52_00300; catalase-peroxidase: katG (OED52_12495).
- 2-Oxoadipate => Glutaryl-CoA. 2-Oxoadipate + CoA + NAD+ <=> Glutaryl-CoA + CO2 + NADH + H+ (R01933, EC 1.2.1.-). Catalysed by dihydrolipoyl dehydrogenase: lpdA (OED52_16445).
- Crotonoyl-CoA => (S)-3-Hydroxybutanoyl-CoA. (S)-3-Hydroxybutanoyl-CoA <=> Crotonoyl-CoA + H2O (R03026, EC 4.2.1.17). Catalysed by enoyl-CoA hydratase: OED52_07240, OED52_13315.
